Organism: Salvia bowleyana
Source: MapMan bin assignment (PLAZA 5.0)

Genes assigned to this bin (4):
SalBow6G3410, SalBow8G1450, SalBow4G2487, SalBow6G2703

MapMan bin: Protein modification > phosphorylation > CMGC protein kinase superfamily > protein kinase (RCK)
Identifier: 18.4.3.7
Parent bin: Protein modification > phosphorylation > CMGC protein kinase superfamily
